Wybutosine-tRNA(Phe) biosynthesis in Phytophthora infestans

Class: tRNA modification. Proteins placed by automatic annotation (unreviewed entries).

Member: tRNA 4-demethylwyosine synthase (AdoMet-dependent) (EC 4.1.3.44). Genes: GN244_ATG03662 (A0A833WKB2)
  N(1)-methylguanosine(37) in tRNA(Phe) + pyruvate + S-adenosyl-L-methionine = 4-demethylwyosine(37) in tRNA(Phe) + 5'-deoxyadenosine + L-methionine + CO2 + H2O [RHEA:36347]
Member: tRNA(Phe) 7-[(3-amino-3-carboxypropyl)-4-demethylwyosine(37)-N(4)]-methyltransferase (EC 2.1.1.282); tRNA(Phe) (4-demethylwyosine(37)-C(7)) aminocarboxypropyltransferase (EC 2.5.1.114). Genes: GN244_ATG07239 (A0A833WL86)
  4-demethyl-7-[(3S)-3-amino-3-carboxypropyl]wyosine(37) in tRNA(Phe) + S-adenosyl-L-methionine = 7-[(3S)-3-amino-3-carboxypropyl]wyosine(37) in tRNA(Phe) + S-adenosyl-L-homocysteine + H(+) [RHEA:36635]
  4-demethylwyosine(37) in tRNA(Phe) + S-adenosyl-L-methionine = 4-demethyl-7-[(3S)-3-amino-3-carboxypropyl]wyosine(37) in tRNA(Phe) + S-methyl-5'-thioadenosine + H(+) [RHEA:36355]
